Cell cycle organisation > mitosis and meiosis > meiotic recombination > meiotic crossover > class I interference-sensitive crossover pathway > SHOC1-PTD heterodimer > endonuclease component SHOC1/ZIP2
Ananas comosus, MapMan bin assignment (PLAZA 5.0)

Identifier: 13.3.5.5.1.4.2
Parent bin: Cell cycle organisation > mitosis and meiosis > meiotic recombination > meiotic crossover > class I interference-sensitive crossover pathway > SHOC1-PTD heterodimer

Genes assigned to this bin (1):
- Aco016290
